Organism: Gordonia asplenii. Proteins placed by automatic annotation (unreviewed entries).

Sub-pathway: (R)-pantoate from 3-methyl-2-oxobutanoate
Step 1 of 2: 3-methyl-2-oxobutanoate hydroxymethyltransferase (EC 2.1.2.11). Genes: panB (HH308_19485, A0A848L481)
  (6R)-5,10-methylene-5,6,7,8-tetrahydrofolate + 3-methyl-2-oxobutanoate + H2O = 2-dehydropantoate + (6S)-5,6,7,8-tetrahydrofolate [RHEA:11824]
Step 2 of 2: 2-dehydropantoate 2-reductase (EC 1.1.1.169). Genes: HH308_22790 (A0A848KZN8)
  (R)-pantoate + NADP(+) = 2-dehydropantoate + NADPH + H(+) [RHEA:16233]

Sub-pathway: beta-alanine from L-aspartate
Step 1 of 1: aspartate 1-decarboxylase (EC 4.1.1.11). Genes: panD (HH308_13640, A0A848KU85), panD (HH308_26555, A0A848L1B4)
  L-aspartate + H(+) = beta-alanine + CO2 [RHEA:19497]

Sub-pathway: (R)-pantothenate from (R)-pantoate and beta-alanine
Step 1 of 1: pantoate--beta-alanine ligase (AMP-forming) (EC 6.3.2.1). Genes: panC (HH308_26550, A0A848L233)
  (R)-pantoate + beta-alanine + ATP = (R)-pantothenate + AMP + diphosphate + H(+) [RHEA:10912]

Pathway: (R)-pantothenate biosynthesis (cofactor biosynthesis) in Gordonia asplenii.
